Menaquinone biosynthesis in Allobosea caraganae

Class: Quinol/quinone metabolism. Proteins placed by automatic annotation (unreviewed entries).

Sub-pathway: menaquinol from 1,4-dihydroxy-2-naphthoate
Step 2 of 2: demethylmenaquinone methyltransferase (EC 2.1.1.163); 2-methoxy-6-polyprenyl-1,4-benzoquinol methylase (EC 2.1.1.201). Genes: ubiE (DWE98_07895, A0A370L913)
  a 2-demethylmenaquinol + S-adenosyl-L-methionine = a menaquinol + S-adenosyl-L-homocysteine + H(+) [RHEA:42640]
  a 2-methoxy-6-(all-trans-polyprenyl)benzene-1,4-diol + S-adenosyl-L-methionine = a 5-methoxy-2-methyl-3-(all-trans-polyprenyl)benzene-1,4-diol + S-adenosyl-L-homocysteine + H(+) [RHEA:28286]
